Aminoacyl-tRNA biosynthesis - Apibacter sp. B2966
KEGG pathway apib00970
Organism: Apibacter sp. B2966 (Prokaryotes > Bacteria > Bacteroidota > Apibacter)
Derived from the reference map by orthology, which does not show that the pathway is active here.
Class: Genetic Information Processing > Translation

## Reactions
* L-Tyrosine => L-Tyrosyl-tRNA(Tyr). ATP + L-Tyrosine + tRNA(Tyr) <=> AMP + Diphosphate + L-Tyrosyl-tRNA(Tyr) (R02918, EC 6.1.1.1). Catalysed by tyrosyl-tRNA synthetase: G8C43_07325.
* L-Alanine => L-Alanyl-tRNA. ATP + L-Alanine + tRNA(Ala) <=> AMP + Diphosphate + L-Alanyl-tRNA (R03038, EC 6.1.1.7). Catalysed by alanyl-tRNA synthetase: alaS (G8C43_01875).
* L-Arginine => L-Arginyl-tRNA(Arg). ATP + L-Arginine + tRNA(Arg) <=> AMP + Diphosphate + L-Arginyl-tRNA(Arg) (R03646, EC 6.1.1.19). Catalysed by arginyl-tRNA synthetase: G8C43_09340.
* L-Asparagine => L-Asparaginyl-tRNA(Asn). ATP + L-Asparagine + tRNA(Asn) <=> AMP + Diphosphate + L-Asparaginyl-tRNA(Asn) (R03648, EC 6.1.1.22). Catalysed by asparaginyl-tRNA synthetase: asnS (G8C43_01350).
* L-Cysteine => L-Cysteinyl-tRNA(Cys). ATP + L-Cysteine + tRNA(Cys) <=> AMP + Diphosphate + L-Cysteinyl-tRNA(Cys) (R03650, EC 6.1.1.16). Catalysed by cysteinyl-tRNA synthetase: G8C43_09735.
* L-Glutamine => Glutaminyl-tRNA. ATP + L-Glutamine + tRNA(Gln) <=> AMP + Diphosphate + Glutaminyl-tRNA (R03652, EC 6.1.1.18). Catalysed by glutaminyl-tRNA synthetase: G8C43_07920.
* Glycine => Glycyl-tRNA(Gly). ATP + Glycine + tRNA(Gly) <=> AMP + Diphosphate + Glycyl-tRNA(Gly) (R03654, EC 6.1.1.14). Catalysed by glycyl-tRNA synthetase: G8C43_04200.
* L-Histidine => L-Histidyl-tRNA(His). ATP + L-Histidine + tRNA(His) <=> AMP + Diphosphate + L-Histidyl-tRNA(His) (R03655, EC 6.1.1.21). Catalysed by histidyl-tRNA synthetase: G8C43_04165.
* L-Isoleucine => L-Isoleucyl-tRNA(Ile). ATP + L-Isoleucine + tRNA(Ile) <=> AMP + Diphosphate + L-Isoleucyl-tRNA(Ile) (R03656, EC 6.1.1.5). Catalysed by isoleucyl-tRNA synthetase: G8C43_08590.
* L-Leucine => L-Leucyl-tRNA. ATP + L-Leucine + tRNA(Leu) <=> AMP + Diphosphate + L-Leucyl-tRNA (R03657, EC 6.1.1.4). Catalysed by leucyl-tRNA synthetase: G8C43_00505.
* L-Lysine => L-Lysyl-tRNA. ATP + L-Lysine + tRNA(Lys) <=> AMP + Diphosphate + L-Lysyl-tRNA (R03658, EC 6.1.1.6). Catalysed by lysyl-tRNA synthetase, class II: lysS (G8C43_04065).
* L-Methionine => L-Methionyl-tRNA. ATP + L-Methionine + tRNA(Met) <=> AMP + Diphosphate + L-Methionyl-tRNA (R03659, EC 6.1.1.10). Catalysed by methionyl-tRNA synthetase: metG (G8C43_01395).
* L-Methionyl-tRNA + 10-Formyltetrahydrofolate <=> Tetrahydrofolate + N-Formylmethionyl-tRNA (R03940, EC 2.1.2.9). Catalysed by methionyl-tRNA formyltransferase: G8C43_08395.
* L-Phenylalanine => L-Phenylalanyl-tRNA(Phe). ATP + L-Phenylalanine + tRNA(Phe) <=> AMP + Diphosphate + L-Phenylalanyl-tRNA(Phe) (R03660, EC 6.1.1.20). Catalysed by phenylalanyl-tRNA synthetase alpha chain: pheS (G8C43_02245); phenylalanyl-tRNA synthetase beta chain: G8C43_08610.
* L-Proline => L-Prolyl-tRNA(Pro). ATP + L-Proline + tRNA(Pro) <=> AMP + Diphosphate + L-Prolyl-tRNA(Pro) (R03661, EC 6.1.1.15). Catalysed by prolyl-tRNA synthetase: G8C43_05775.
* L-Serine => L-Seryl-tRNA(Ser). ATP + L-Serine + tRNA(Ser) <=> AMP + Diphosphate + L-Seryl-tRNA(Ser) (R03662, EC 6.1.1.11). Catalysed by seryl-tRNA synthetase: serS (G8C43_04450).
* L-Threonine => L-Threonyl-tRNA(Thr). ATP + L-Threonine + tRNA(Thr) <=> AMP + Diphosphate + L-Threonyl-tRNA(Thr) (R03663, EC 6.1.1.3). Catalysed by threonyl-tRNA synthetase: thrS (G8C43_05385).
* L-Tryptophan => L-Tryptophanyl-tRNA(Trp). ATP + L-Tryptophan + tRNA(Trp) <=> AMP + Diphosphate + L-Tryptophanyl-tRNA(Trp) (R03664, EC 6.1.1.2). Catalysed by tryptophanyl-tRNA synthetase: trpS (G8C43_08575).
* L-Valine => L-Valyl-tRNA(Val). ATP + L-Valine + tRNA(Val) <=> AMP + Diphosphate + L-Valyl-tRNA(Val) (R03665, EC 6.1.1.9). Catalysed by valyl-tRNA synthetase: G8C43_02415.
* L-Aspartate => L-Aspartyl-tRNA(Asp). tRNA(Asp) + L-Aspartate + ATP <=> L-Aspartyl-tRNA(Asp) + Diphosphate + AMP (R05577, EC 6.1.1.12). Catalysed by aspartyl-tRNA synthetase: aspS (G8C43_05115).
* L-Serine => L-Seryl-tRNA(Sec). ATP + L-Serine + tRNA(Sec) <=> AMP + Diphosphate + L-Seryl-tRNA(Sec) (R08218, EC 6.1.1.11). Catalysed by seryl-tRNA synthetase: serS.

## Other genes on the map
* G8C43_06260: tRNA-Ala [K14218]
* G8C43_09305: tRNA-Ala [K14218]
* G8C43_09905: tRNA-Ala [K14218]
* G8C43_07220: tRNA-Ala [K14218]
* G8C43_06300: tRNA-Arg [K14219]
* G8C43_01640: tRNA-Arg [K14219]
* G8C43_01625: tRNA-Arg [K14219]
* G8C43_04035: tRNA-Arg [K14219]
* G8C43_08990: tRNA-Asn [K14220]
* G8C43_00405: tRNA-Asp [K14221]
* G8C43_00410: tRNA-Asp [K14221]
* G8C43_04965: tRNA-Cys [K14222]
* G8C43_06040: tRNA-Gln [K14223]
* G8C43_06030: tRNA-Glu [K14224]
* G8C43_04230: tRNA-Gly [K14225]
* G8C43_08430: tRNA-Gly [K14225]
* G8C43_09540: tRNA-His [K14226]
* G8C43_06265: tRNA-Ile [K14227]
* G8C43_09300: tRNA-Ile [K14227]
* G8C43_09900: tRNA-Ile [K14227]
* G8C43_08435: tRNA-Leu [K14228]
* G8C43_05460: tRNA-Leu [K14228]
* G8C43_03325: tRNA-Leu [K14228]
* G8C43_06090: tRNA-Leu [K14228]
* G8C43_03385: tRNA-Lys [K14229]
* G8C43_03390: tRNA-Lys [K14229]
* G8C43_03395: tRNA-Lys [K14229]
* G8C43_00905: tRNA-Ile [K14230]
* G8C43_02715: tRNA-Met [K14230]
* G8C43_06890: tRNA-Met [K14230]
* G8C43_05615: tRNA-Phe [K14231]
* G8C43_06305: tRNA-Pro [K14232]
* G8C43_04750: tRNA-Ser [K14233]
* G8C43_06310: tRNA-Ser [K14233]
* G8C43_02075: tRNA-Ser [K14233]
* G8C43_04220: tRNA-Thr [K14234]
* G8C43_04235: tRNA-Thr [K14234]
* G8C43_04245: tRNA-Trp [K14235]
* G8C43_04225: tRNA-Tyr [K14236]
* G8C43_06045: tRNA-Val [K14237]
